UMP biosynthesis via de novo pathway in Leuconostoc carnosum JB16

Class: Pyrimidine metabolism. Proteins placed by automatic annotation (unreviewed entries).

Sub-pathway: (S)-dihydroorotate from bicarbonate
Step 1 of 3: carbamoyl-phosphate synthase (glutamine-hydrolyzing) (EC 6.3.5.5); glutaminase (EC 3.5.1.2). Genes: carA (C270_03110, K0D9L5), carA (C270_03460, K0D9T0)
  hydrogencarbonate + L-glutamine + 2 ATP + H2O = carbamoyl phosphate + L-glutamate + 2 ADP + phosphate + 2 H(+) [RHEA:18633]
  L-glutamine + H2O = L-glutamate + NH4(+) [RHEA:15889]
Step 1 of 3: carbamoyl-phosphate synthase (glutamine-hydrolyzing) (EC 6.3.5.5); carbamoyl-phosphate synthase (ammonia) (EC 6.3.4.16). Genes: carB (C270_03465, K0DCE0)
  hydrogencarbonate + L-glutamine + 2 ATP + H2O = carbamoyl phosphate + L-glutamate + 2 ADP + phosphate + 2 H(+) [RHEA:18633]
  hydrogencarbonate + NH4(+) + 2 ATP = carbamoyl phosphate + 2 ADP + phosphate + 2 H(+) [RHEA:18029]
Step 2 of 3: aspartate carbamoyltransferase (EC 2.1.3.2). Genes: pyrB (C270_03450, K0D9T9)
  carbamoyl phosphate + L-aspartate = N-carbamoyl-L-aspartate + phosphate + H(+) [RHEA:20013]
Step 3 of 3: dihydroorotase (EC 3.5.2.3). Genes: pyrC (C270_03455, K0D6S1)
  (S)-dihydroorotate + H2O = N-carbamoyl-L-aspartate + H(+) [RHEA:24296]

Sub-pathway: UMP from orotate
Step 1 of 2: orotate phosphoribosyltransferase (EC 2.4.2.10). Genes: pyrE (C270_03475, K0D9U5)
  orotidine 5'-phosphate + diphosphate = orotate + 5-phospho-alpha-D-ribose 1-diphosphate [RHEA:10380]
Step 2 of 2: orotidine-5'-phosphate decarboxylase (EC 4.1.1.23). Genes: pyrF (C270_03470, K0DDI6)
  orotidine 5'-phosphate + H(+) = UMP + CO2 [RHEA:11596]

Not placed at a step:
Member: dihydroorotate oxidase (fumarate) (EC 1.3.98.1). Genes: C270_04425 (K0DCY0)
  (S)-dihydroorotate + fumarate = orotate + succinate [RHEA:30059]
